L-proline biosynthesis in Marivirga sericea

Class: Amino-acid biosynthesis. Proteins placed by automatic annotation (unreviewed entries).

Sub-pathway: L-glutamate 5-semialdehyde from L-glutamate
Step 1 of 2: glutamate 5-kinase (EC 2.7.2.11). Genes: proB (SAMN05661096_02786, A0A1X7KIZ8)
  L-glutamate + ATP = L-glutamyl 5-phosphate + ADP [RHEA:14877]
Step 2 of 2: glutamate-5-semialdehyde dehydrogenase (EC 1.2.1.41). Genes: proA (SAMN05661096_02785, A0A1X7KH68)
  L-glutamate 5-semialdehyde + phosphate + NADP(+) = L-glutamyl 5-phosphate + NADPH + H(+) [RHEA:19541]

Sub-pathway: L-proline from L-glutamate 5-semialdehyde
Step 1 of 1: pyrroline-5-carboxylate reductase (EC 1.5.1.2). Genes: proC (SAMN05661096_02787, A0A1X7KH15)
  L-proline + NAD(+) = (S)-1-pyrroline-5-carboxylate + NADH + 2 H(+) [RHEA:14105]
  L-proline + NADP(+) = (S)-1-pyrroline-5-carboxylate + NADPH + 2 H(+) [RHEA:14109]

Not placed at a step:
Other members. Genes: SAMN05661096_02851 (A0A1X7KLK9)
